Propanoyl-CoA degradation in Sneathiella litorea

Class: Metabolic intermediate metabolism. Proteins placed by automatic annotation (unreviewed entries).

Sub-pathway: succinyl-CoA from propanoyl-CoA
Step 1 of 3: propionyl-CoA carboxylase (EC 6.4.1.3). Genes: GQE98_11015 (A0A6L8W9G5)
  propanoyl-CoA + hydrogencarbonate + ATP = (S)-methylmalonyl-CoA + ADP + phosphate + H(+) [RHEA:23720]
